Pathway: Toluene degradation - Citrobacter koseri
KEGG pathway cko00623
Organism: Citrobacter koseri (Prokaryotes > Bacteria > Enterobacteria > Citrobacter)
Projected from a reference pathway through KEGG orthologs, so not all of it need apply to this organism.
Class: Metabolism > Xenobiotics biodegradation and metabolism

Reactions:
* 3-Chloro-2-methyldienelactone => 3-Chloro-2-methylmaleylacetate. 3-Chloro-2-methyldienelactone + H2O <=> 3-Chloro-2-methylmaleylacetate (R09220, EC 3.1.1.45). Catalysed by carboxymethylenebutenolidase: CKO_00172, CKO_04395.
* 2-Chloro-5-methyl-cis-dienelactone => 2-Chloro-5-methylmaleylacetate. 2-Chloro-5-methyl-cis-dienelactone + H2O <=> 2-Chloro-5-methylmaleylacetate (R09222, EC 3.1.1.45). Catalysed by carboxymethylenebutenolidase: CKO_00172, CKO_04395.
